RNA processing > RNA 3'-end processing > mRNA polyadenylation > poly(A) RNA polymerase activity > poly(A) RNA polymerase
Triticum dicoccoides, MapMan bin assignment (PLAZA 5.0)

Identifier: 16.3.1.1.1
Parent bin: RNA processing > RNA 3'-end processing > mRNA polyadenylation > poly(A) RNA polymerase activity

Genes assigned to this bin (18):
LOC119286731 LOC119290640 LOC119295007 LOC119324268 LOC119332163 LOC119339842 LOC119353197 LOC119358143 LOC119359574 LOC119361138 LOC119361140 LOC119362314 LOC119367897 TRIDC1BG066940 TRIDC2AG008160 TRIDC4AG016700 TRIDC5AG013730 TRIDC6AG028610
